Organism: Actinomycetospora cinnamomea. Proteins placed by automatic annotation (unreviewed entries).

Other members. Genes: prcB (C8D89_12053, A0A2U1EUU0), pup (C8D89_12052, A0A2U1EUU3), prcA (C8D89_12054, A0A2U1EUU9), pafA (C8D89_12057, A0A2U1EVH1)

Pathway: proteasomal Pup-dependent pathway (protein degradation) in Actinomycetospora cinnamomea.
